XMP biosynthesis via de novo pathway in Apibacter mensalis

Class: Purine metabolism. Proteins placed by automatic annotation (unreviewed entries).

Sub-pathway: XMP from IMP
Step 1 of 1: IMP dehydrogenase (EC 1.1.1.205). Genes: guaB (Ga0061079_10720, A0A0X3AR99)
  IMP + NAD(+) + H2O = XMP + NADH + H(+) [RHEA:11708]
